Organism: Homo sapiens
Evidence: text mining, prediction, high-throughput screens or automatic expansion of pathway diagrams; not curated as such by hand

Text-mined or predicted regulation:
- HIF1A (Hypoxia-inducible factor 1-alpha) regulates transcription of [this gene product] [HTRIdb, PAZAR, DoRothEA confidence D; PMID 19828020]
- Transcription factors without a cited paper, each regulates transcription of [this gene product]: CEBPA, CTCF, E2F1, E2F4, ESR1, ETS1, GATA3, HNF4A, MITF, STAT1, TFAP2C [PAZAR, DoRothEA confidence D]

Intercellular roles and location: intracellular

Target: R3HCC1L
Identifier: Q7Z5L2
Protein name: Coiled-coil domain-containing protein R3HCC1L